One subsystem of 2707299.3 (emmamglass/ProbioticsAndWomensHealth), a genome-scale metabolic model of Adlercreutzia hattorii: 9 reactions and 11 genes.
The model file names no subsystems; reactions are grouped by the subsystem or pathway that their identifiers have in BiGG, VMH, KEGG or MetaCyc, so a group may be only a fragment of its pathway.
The model names genes by KEGG entries, such as aeq:AEQU_1983. These are probably homologs, not this organism's own genes.

1. Fructose-Bisphosphate Aldolase, Putative, EC 4.1.2.13
   Glyceraldehyde3-phosphate + Glycerone-phosphate <=> D-fructose-1,6-bisphosphate  (cytosol)
   Genes: aeq:AEQU_1983

2. Fructose-1,6-Bisphosphatase, Putative / D-Fructose-1,6-Bisphosphate 1-Phosphohydrolase, Putative / Fbpase, Putative, EC 3.1.3.11
   H2O + D-fructose-1,6-bisphosphate <=> Phosphate + D-fructose-6-phosphate  (cytosol)
   Genes: aeq:AEQU_1721

3. Coenzyme B:coenzyme M:methanophenazine oxidoreductase, EC 1.8.98.1
   CoM-S-S-CoB + Dihydromethanophenazine <=> HTP + Methanophenazine + CoM  (cytosol)
   Genes: fls:GLV81_13430

4. Methylamine:L-glutamate N-methyltransferase, EC 2.1.1.21
   Methanamine + L-Glutamate <=> N-Methyl-L-glutamate + NH3  (cytosol)
   Genes: mew:MSWAN_1792 or gti:FXF46_11710

5. 5,10-methylenetetrahydromethanopterin:glycine hydroxymethyltransferase, EC 2.1.2.-, 2.1.2.1
   H4MPT + L-Serine <=> 5,10-Methylenetetrahydromethanopterin + H2O + Glycine  (cytosol)
   Genes: aeq:AEQU_0735

6. Formate dehydrogenase (NADP+), EC 1.17.1.10, 1.2.1.43
   NADP + Formate => NADPH + CO2  (cytosol)
   Genes: dov:DSCO28_46070

7. carbon-monoxide,water:ferredoxin oxidoreductase, EC 1.2.7.4
   CO2 + 3 H+ + Reducedferredoxin <=> CO + H2O + Oxidizedferredoxin  (cytosol)
   Genes: nth:Nther_2056 or thh:CDI07_01375

8. (2S)-Lactyl-2-Diphospho-5'-Guanosine:7,8-Didemethyl-8-Hydroxy-5-Deazariboflavin Lactylphosphotransferase, EC 2.7.8.28
   7,8-didemethyl-8-hydroxy-5-deazariboflavin + lactyl-(2)-diphospho-(5')-guanosine => 10-[(2S,3S,4R)-5-{[(1S)-1-carboxylatoethyl phosphonato]oxy}-2,3,4-trihydroxypentyl]-8-hydroxy- 2,4-dioxo-2H,3H,4H,10H-pyrimido[4,5-b]quinolin-3-ide + H+ + GMP  (cytosol)
   Genes: xyl:ET495_10985

9. Hydrogen:Coenzyme F420 Oxidoreductase, EC 1.12.98.1
   Coenzyme F420 + H+ + H2 <=> Reduced coenzyme F420  (cytosol)
   Genes: dps:DP1008

Genes: aeq:AEQU_1983, fls:GLV81_13430, mew:MSWAN_1792, gti:FXF46_11710, aeq:AEQU_0735, dov:DSCO28_46070, nth:Nther_2056, thh:CDI07_01375, xyl:ET495_10985, dps:DP1008, aeq:AEQU_1721

Subsystem: Methane metabolism